A KEGG organism pathway
Organism: Shewanella oncorhynchi (Prokaryotes > Bacteria > other Gammaproteobacteria > Shewanella)
Projected from a reference pathway through KEGG orthologs, so not all of it need apply to this organism.

Reaction sequence 1
Step 1: Pyruvate => (S)-2-Acetolactate. (S)-2-Acetolactate + CO2 <=> 2 Pyruvate (R00226, EC 2.2.1.6). Catalysed by acetolactate synthase I/II/III large subunit: RA178_07155, RA178_10580, ilvG (RA178_20210); acetolactate synthase I/III small subunit: ilvN (RA178_10575); acetolactate synthase II small subunit: ilvM (RA178_20205).
Step 2: (S)-2-Acetolactate <=> 3-Hydroxy-3-methyl-2-oxobutanoic acid (R05071, EC 1.1.1.86). Catalysed by ketol-acid reductoisomerase: ilvC (RA178_20215).
Step 3: 3-Hydroxy-3-methyl-2-oxobutanoic acid <=> (R)-2,3-Dihydroxy-3-methylbutanoate. (R)-2,3-Dihydroxy-3-methylbutanoate + NADP+ <=> 3-Hydroxy-3-methyl-2-oxobutanoic acid + NADPH + H+ (R04440, EC 1.1.1.86). Catalysed by ketol-acid reductoisomerase: ilvC.
- Alternative to steps 2-3: (S)-2-Acetolactate => (R)-2,3-Dihydroxy-3-methylbutanoate. (R)-2,3-Dihydroxy-3-methylbutanoate + NADP+ <=> (S)-2-Acetolactate + NADPH + H+ (R04439, EC 1.1.1.86). Catalysed by ketol-acid reductoisomerase: ilvC.
Step 4: (R)-2,3-Dihydroxy-3-methylbutanoate => 3-Methyl-2-oxobutanoic acid. (R)-2,3-Dihydroxy-3-methylbutanoate <=> 3-Methyl-2-oxobutanoic acid + H2O (R04441, EC 4.2.1.9). Catalysed by dihydroxy-acid dehydratase: ilvD (RA178_20200).
Step 5: 3-Methyl-2-oxobutanoic acid => L-Valine. L-Valine + 2-Oxoglutarate <=> 3-Methyl-2-oxobutanoic acid + L-Glutamate (R01214, EC 2.6.1.42). Catalysed by branched-chain amino acid aminotransferase: RA178_01615.
Step 6: New starting compound: 2-Oxobutanoate => (S)-2-Aceto-2-hydroxybutanoate. Pyruvate + 2-Oxobutanoate <=> (S)-2-Aceto-2-hydroxybutanoate + CO2 (R08648, EC 2.2.1.6). Catalysed by acetolactate synthase I/II/III large subunit: RA178_07155, RA178_10580, ilvG; acetolactate synthase I/III small subunit: ilvN; acetolactate synthase II small subunit: ilvM.
Step 7: (S)-2-Aceto-2-hydroxybutanoate <=> (R)-3-Hydroxy-3-methyl-2-oxopentanoate (R05069, EC 1.1.1.86). Catalysed by ketol-acid reductoisomerase: ilvC.
Step 8: (R)-3-Hydroxy-3-methyl-2-oxopentanoate <=> (R)-2,3-Dihydroxy-3-methylpentanoate. (R)-2,3-Dihydroxy-3-methylpentanoate + NADP+ <=> (R)-3-Hydroxy-3-methyl-2-oxopentanoate + NADPH + H+ (R05068, EC 1.1.1.86). Catalysed by ketol-acid reductoisomerase: ilvC.
Step 9: (R)-2,3-Dihydroxy-3-methylpentanoate => (S)-3-Methyl-2-oxopentanoic acid. (R)-2,3-Dihydroxy-3-methylpentanoate <=> (S)-3-Methyl-2-oxopentanoic acid + H2O (R05070, EC 4.2.1.9). Catalysed by dihydroxy-acid dehydratase: ilvD.
Step 10: (S)-3-Methyl-2-oxopentanoic acid => L-Isoleucine. L-Isoleucine + 2-Oxoglutarate <=> (S)-3-Methyl-2-oxopentanoic acid + L-Glutamate (R02199, EC 2.6.1.42). Catalysed by branched-chain amino acid aminotransferase: RA178_01615.

Reaction sequence 2
Step 1: 3-Methyl-2-oxobutanoic acid + Acetyl-CoA => alpha-Isopropylmalate. alpha-Isopropylmalate + CoA <=> Acetyl-CoA + 3-Methyl-2-oxobutanoic acid + H2O (R01213, EC 2.3.3.13). Catalysed by 2-isopropylmalate synthase: leuA (RA178_02095).
Step 2: alpha-Isopropylmalate <=> (2R,3S)-3-Isopropylmalate. alpha-Isopropylmalate <=> 2-Isopropylmaleate + H2O (R03968, EC 4.2.1.33). Catalysed by 3-isopropylmalate/(R)-2-methylmalate dehydratase large subunit: leuC (RA178_02105); 3-isopropylmalate/(R)-2-methylmalate dehydratase small subunit: leuD (RA178_02110). Then: (2R,3S)-3-Isopropylmalate <=> 2-Isopropylmaleate + H2O (R04001, EC 4.2.1.33). Catalysed by 3-isopropylmalate/(R)-2-methylmalate dehydratase large subunit: leuC; 3-isopropylmalate/(R)-2-methylmalate dehydratase small subunit: leuD.
Step 3: (2R,3S)-3-Isopropylmalate => 4-Methyl-2-oxopentanoate. (2R,3S)-3-Isopropylmalate + NAD+ <=> (2S)-2-Isopropyl-3-oxosuccinate + NADH + H+ (R04426, EC 1.1.1.85). Catalysed by 3-isopropylmalate dehydrogenase: leuB (RA178_02100). Then: 4-Methyl-2-oxopentanoate + CO2 <=> (2S)-2-Isopropyl-3-oxosuccinate (R01652). Non-enzymatic.

Reaction sequence 3 (genes listed for only part of it)
Step 1: Pyruvate => (R)-2-Methylmalate. Reaction R07399. No gene is listed for this step.
Step 2: (R)-2-Methylmalate => 2-Methylmaleate. (R)-2-Methylmalate <=> 2-Methylmaleate + H2O (R03896, EC 4.2.1.35). Catalysed by 3-isopropylmalate/(R)-2-methylmalate dehydratase large subunit: leuC; 3-isopropylmalate/(R)-2-methylmalate dehydratase small subunit: leuD.
Step 3: 2-Methylmaleate => D-erythro-3-Methylmalate. 2-Methylmaleate + H2O <=> D-erythro-3-Methylmalate (R03898, EC 4.2.1.35). Catalysed by 3-isopropylmalate/(R)-2-methylmalate dehydratase large subunit: leuC; 3-isopropylmalate/(R)-2-methylmalate dehydratase small subunit: leuD.
Step 4: D-erythro-3-Methylmalate => 2-Oxobutanoate. 2-Oxobutanoate + CO2 + NADH + H+ <=> D-erythro-3-Methylmalate + NAD+ (R00994, EC 1.1.1.85). Catalysed by 3-isopropylmalate dehydrogenase: leuB.

Further reactions
- L-Threonine => 2-Oxobutanoate. L-Threonine <=> 2-Oxobutanoate + Ammonia (R00996, EC 4.3.1.19). Catalysed by threonine dehydratase: ilvA (RA178_20195).
- 3-Methyl-2-oxobutanoic acid <=> L-Valine. L-Valine + Pyruvate <=> 3-Methyl-2-oxobutanoic acid + L-Alanine (R01215, EC 2.6.1.66). Catalysed by alanine-synthesizing transaminase: RA178_11820.
- 3-Methyl-2-oxobutanoic acid => L-Valine. L-Valine + H2O + NAD+ <=> 3-Methyl-2-oxobutanoic acid + Ammonia + NADH + H+ (R01434, EC 1.4.1.9). Catalysed by leucine dehydrogenase: RA178_10110.
- (S)-3-Methyl-2-oxopentanoic acid => L-Isoleucine. L-Isoleucine + NAD+ + H2O <=> (S)-3-Methyl-2-oxopentanoic acid + Ammonia + NADH + H+ (R02196, EC 1.4.1.9). Catalysed by leucine dehydrogenase: RA178_10110.
- L-Leucine <=> 4-Methyl-2-oxopentanoate. L-Leucine + H2O + NAD+ <=> 4-Methyl-2-oxopentanoate + Ammonia + NADH + H+ (R01088, EC 1.4.1.9). Catalysed by leucine dehydrogenase: RA178_10110.
- L-Leucine <=> 4-Methyl-2-oxopentanoate. L-Leucine + 2-Oxoglutarate <=> 4-Methyl-2-oxopentanoate + L-Glutamate (R01090, EC 2.6.1.42). Catalysed by branched-chain amino acid aminotransferase: RA178_01615.

This pathway is Valine, leucine and isoleucine biosynthesis - Shewanella oncorhynchi.
KEGG pathway sog00290
Class: Metabolism > Amino acid metabolism

Modules complete in this genome
- Valine/isoleucine biosynthesis, pyruvate => valine / 2-oxobutanoate => isoleucine (M00019)
- Isoleucine biosynthesis, threonine => 2-oxobutanoate => isoleucine (M00570)
- Leucine biosynthesis, 2-oxoisovalerate => 2-oxoisocaproate (M00432)
